A KEGG organism pathway
Organism: Brevundimonas subvibrioides (Prokaryotes > Bacteria > Alphaproteobacteria > Brevundimonas)
Derived from the reference map by orthology, which does not show that the pathway is active here.

Interactions and regulation (reference wiring, genes placed by orthology):
  Bresu_0892 [pleC] activates Bresu_2373 [pleD] by phosphorylation.
  Bresu_0892 [pleC] inhibits Bresu_2374 [divK] by dephosphorylation.
  Bresu_0892 [pleC] binds Bresu_1199 [divJ].
  Bresu_2374 [divK] inhibits Bresu_3016 [cckA].
  Bresu_3016 [cckA] activates Bresu_1185 [chpT] by phosphorylation.
  Bresu_1185 [chpT] activates Bresu_1213 [ctrA] by phosphorylation.
  Bresu_1185 [chpT] inhibits Bresu_0749 [cpdR] by phosphorylation.
  Bresu_1213 [ctrA] induces expression of Bresu_2374 [divK], Bresu_2689 [ftsQ], Bresu_2686 [ftsZ], Bresu_2688 [ftsA], Bresu_2777 [ftsW], Bresu_2776 [murG], Bresu_2693 [ccrM], Bresu_0196 [flp]/Bresu_0644 [flp]/Bresu_0645 [flp] and Bresu_2373 [pleD].
  Bresu_1199 [divJ] activates Bresu_2374 [divK] and Bresu_2373 [pleD] by phosphorylation.
  Bresu_0001 [dnaA] induces expression of Bresu_2602 [dnaB].
  Bresu_1749 [lon] inhibits Bresu_2693 [ccrM].
  The complex of Bresu_1743 [clpP] + Bresu_1747 [clpX] inhibits Bresu_1213 [ctrA].
  The complex of Bresu_1743 [clpP] + Bresu_1747 [clpX] inhibits Bresu_0749 [cpdR].

Genes:
  Bresu_1749: ATP-dependent protease La [K01338; EC 3.4.21.53]
  Bresu_1743: Endopeptidase Clp [K01358; EC 3.4.21.92]
  Bresu_0001: chromosomal replication initiator protein DnaA [K02313]
  Bresu_2602: replicative DNA helicase [K02314; EC 5.6.2.3]
  Bresu_2373: response regulator receiver modulated diguanylate cyclase [K02488; EC 2.7.7.65]
  Bresu_2776: UDP-N-acetylglucosamine--N-acetylmuramyl-(pentapeptide) pyrophosphoryl-undecaprenol N-acetylglucosamine transferase [K02563; EC 2.4.1.227]
  Bresu_0196: Flp/Fap pilin component [K02651]
  Bresu_0644: Flp/Fap pilin component [K02651]
  Bresu_0645: Flp/Fap pilin component [K02651]
  Bresu_2686: cell division protein FtsZ [K03531]
  Bresu_1747: ATP-dependent Clp protease, ATP-binding subunit ClpX [K03544]
  Bresu_2777: cell division protein FtsW [K03588; EC 2.4.99.28]
  Bresu_2689: cell division protein FtsQ [K03589]
  Bresu_2688: cell division protein FtsA [K03590]
  Bresu_0892: PAS/PAC sensor signal transduction histidine kinase [K07716; EC 2.7.13.3]
  Bresu_1199: integral membrane sensor signal transduction histidine kinase [K11357; EC 2.7.13.3]
  Bresu_2374: response regulator receiver protein [K11443]
  Bresu_2492: membrane-associated zinc metalloprotease [K11749; EC 3.4.24.-]
  Bresu_2693: DNA methylase N-4/N-6 domain protein [K13581; EC 2.1.1.72]
  Bresu_1213: two component transcriptional regulator, winged helix family [K13584]
  Bresu_3016: integral membrane sensor hybrid histidine kinase [K13587; EC 2.7.13.3]
  Bresu_1185: Protein of unknown function DUF2328 [K13588]
  Bresu_0749: response regulator receiver protein [K13589]
  Bresu_1775: diguanylate cyclase [K13591]

Name of this pathway: Cell cycle - Caulobacter - Brevundimonas subvibrioides
KEGG pathway bsb04112
Class: Cellular Processes > Cell growth and death
